# Carbon fixation in photosynthetic organisms - Entomomonas sp. E2T0
KEGG pathway ento00710
Organism: Entomomonas sp. E2T0 (Prokaryotes > Bacteria > other Gammaproteobacteria > Entomomonas)
The steps and any description are KEGG's general ones. This genome's genes are matched to them by orthology.
Only part of this genome's gene assignments is listed here.
Class: Metabolism > Energy metabolism

Reductive pentose phosphate cycle (Calvin cycle) (module M00165, partly present)
1. CO2 + D-Ribulose 1,5-bisphosphate => 3-Phospho-D-glycerate. Reaction R00024.
2. 3-Phospho-D-glycerate => 3-Phospho-D-glyceroyl phosphate. Reaction R01512.
3. 3-Phospho-D-glyceroyl phosphate => D-Glyceraldehyde 3-phosphate. D-Glyceraldehyde 3-phosphate + Orthophosphate + NAD+ <=> 3-Phospho-D-glyceroyl phosphate + NADH + H+ (R01061, EC 1.2.1.12). Catalysed by glyceraldehyde 3-phosphate dehydrogenase (phosphorylating): MTZ49_04155.
4. D-Glyceraldehyde 3-phosphate <=> Glycerone phosphate (R01015, EC 5.3.1.1). Catalysed by triosephosphate isomerase (TIM): tpiA (MTZ49_14320).
5. D-Glyceraldehyde 3-phosphate + Glycerone phosphate => D-Fructose 1,6-bisphosphate. D-Fructose 1,6-bisphosphate <=> Glycerone phosphate + D-Glyceraldehyde 3-phosphate (R01068, EC 4.1.2.13). Catalysed by fructose-bisphosphate aldolase, class II: fba (MTZ49_02405).
6. D-Fructose 1,6-bisphosphate => D-Fructose 6-phosphate. Reaction R00762.
7. D-Fructose 6-phosphate + D-Glyceraldehyde 3-phosphate <=> D-Erythrose 4-phosphate + D-Xylulose 5-phosphate (R01067, EC 2.2.1.1). Catalysed by transketolase: tkt (MTZ49_02390).
8. D-Erythrose 4-phosphate + Glycerone phosphate => Sedoheptulose 1,7-bisphosphate. Sedoheptulose 1,7-bisphosphate <=> Glycerone phosphate + D-Erythrose 4-phosphate (R01829, EC 4.1.2.13). Catalysed by fructose-bisphosphate aldolase, class II: fba.
9. From the product of step 7: D-Erythrose 4-phosphate + D-Fructose 6-phosphate => Sedoheptulose 7-phosphate + D-Glyceraldehyde 3-phosphate. Sedoheptulose 7-phosphate + D-Glyceraldehyde 3-phosphate <=> D-Erythrose 4-phosphate + D-Fructose 6-phosphate (R08575, EC 2.2.1.2). Catalysed by transaldolase: tal (MTZ49_07765).
10. From the product of step 8: Sedoheptulose 1,7-bisphosphate => Sedoheptulose 7-phosphate. Reaction R01845.
11. Sedoheptulose 7-phosphate + D-Glyceraldehyde 3-phosphate <=> D-Ribose 5-phosphate + D-Xylulose 5-phosphate (R01641, EC 2.2.1.1). Catalysed by transketolase: tkt.
12. D-Ribose 5-phosphate <=> D-Ribulose 5-phosphate (R01056, EC 5.3.1.6). Catalysed by ribose 5-phosphate isomerase A: rpiA (MTZ49_07900).
13. From the product of step 11: D-Xylulose 5-phosphate => D-Ribulose 5-phosphate. D-Ribulose 5-phosphate <=> D-Xylulose 5-phosphate (R01529, EC 5.1.3.1). Catalysed by ribulose-phosphate 3-epimerase: rpe (MTZ49_03050).
14. D-Ribulose 5-phosphate => D-Ribulose 1,5-bisphosphate. Reaction R01523.

Further reactions
* Oxaloacetate => Phosphoenolpyruvate. ATP + Oxaloacetate <=> ADP + Phosphoenolpyruvate + CO2 (R00341, EC 4.1.1.49). Catalysed by phosphoenolpyruvate carboxykinase (ATP): MTZ49_09950.
